Fatty acid beta-oxidation in Aspergillus parasiticus

Class: Lipid metabolism. Proteins placed by automatic annotation (unreviewed entries).

Member: enoyl-CoA hydratase 2 (EC 4.2.1.119); (3R)-hydroxyacyl-CoA dehydrogenase (EC 1.1.1.n12). Genes: BDV34DRAFT_85132 (A0A5N6DP71)
  a (3R)-3-hydroxyacyl-CoA = a (2E)-enoyl-CoA + H2O [RHEA:26526]
  a (3R)-3-hydroxyacyl-CoA + NAD(+) = a 3-oxoacyl-CoA + NADH + H(+) [RHEA:32711]
Other members. Genes: BDV34DRAFT_206718 (A0A5N6D3J0), BDV34DRAFT_215625 (A0A5N6DDK5), BDV34DRAFT_195361 (A0A5N6DKI2)
